Hypericibacter-adhaerens (paromita98/RECONSTRUCTION-OF-GENOME-SCALE-METABOLIC-MODEL): 2-oxoisovalerate decarboxylation to isobutanoyl-CoA
Organism: Hypericibacter adhaerens
21 reactions and 13 genes.

- Pyruvate + NAD + CoA → CO2 + NADH + Acetyl-CoA in the cytosol. pyruvate:NAD+ 2-oxidoreductase (CoA-acetylating) (EC 1.8.1.4, 1.6.4.3), encoded by NZ_CP042582_1_2492774_2493724 or NZ_CP042582_1_2495157_2496497 or NZ_CP042582_1_2497176_2498597 or NZ_CP042582_1_5228566_5227175 or NZ_CP042582_1_582489_583832.
- NAD + Glycine + Tetrahydrofolate → CO2 + NH3 + NADH + 5-10-Methylenetetrahydrofolate in the cytosol. glycine synthase (EC 1.4.4.2), encoded by (NZ_CP042582_1_884559_885899 and NZ_CP042582_1_885953_887389) or NZ_CP042582_1_2497176_2498597 or NZ_CP042582_1_2828131_2825822 or NZ_CP042582_1_5228566_5227175 or NZ_CP042582_1_582489_583832 or NZ_CP042582_1_883078_884154.
- NAD + Dihydrolipoamide ⇌ H+ + NADH + Lipoamide in the cytosol. Dihydrolipoamide:NAD+ oxidoreductase (EC 1.8.1.4, 1.6.4.3), encoded by NZ_CP042582_1_2497176_2498597 or NZ_CP042582_1_5228566_5227175 or NZ_CP042582_1_582489_583832.
- H+ + 3-Methyl-2-oxobutanoate + Lipoamide → CO2 + S-(2-Methylpropionyl)-dihydrolipoamide in the cytosol. 3-methyl-2-oxobutanoate:[dihydrolipoyllysine-residue (2-methylpropanoyl)transferase] lipoyllysine 2-oxidoreductase (decarboxylating, acceptor-2-methylpropanoylating) (EC 1.2.4.4, 1.2.4.3), encoded by NZ_CP042582_1_2494176_2495123 or NZ_CP042582_1_4568442_4567513.
- Isobutyryl-CoA + Dihydrolipoamide ⇌ CoA + S-(2-Methylpropionyl)-dihydrolipoamide in the cytosol. 2-methylpropanoyl-CoA:enzyme N6-(dihydrolipoyl)lysine S-(2-methylpropanoyl)transferase (EC 2.3.1.168), encoded by NZ_CP042582_1_5230663_5229395.
- Lipoamide + 2-Methyl-1-hydroxypropyl-TPP ⇌ TPP + S-(2-Methylpropionyl)-dihydrolipoamide in the cytosol. rxn07431 (EC 1.2.4.4, 1.2.4.3), encoded by NZ_CP042582_1_2494176_2495123 or NZ_CP042582_1_4568442_4567513.
- H+ + TPP + 3-Methyl-2-oxobutanoate → CO2 + 2-Methyl-1-hydroxypropyl-TPP in the cytosol. rxn07430 (EC 1.2.4.4, 1.2.4.3), encoded by NZ_CP042582_1_2494176_2495123 or NZ_CP042582_1_4568442_4567513.
- H+ + TPP + 4MOP → CO2 + 3-Methyl-1-hydroxybutyl-TPP in the cytosol. rxn07432 (EC 1.2.4.4, 1.2.4.3), encoded by NZ_CP042582_1_2494176_2495123 or NZ_CP042582_1_4568442_4567513.
- Lipoamide + 3-Methyl-1-hydroxybutyl-TPP ⇌ TPP + S-(3-Methylbutanoyl)-dihydrolipoamide-E in the cytosol. rxn07433 (EC 1.2.4.4, 1.2.4.3), encoded by NZ_CP042582_1_2494176_2495123 or NZ_CP042582_1_4568442_4567513.
- H+ + TPP + 3MOP → CO2 + 2-Methyl-1-hydroxybutyl-TPP in the cytosol. rxn07434 (EC 1.2.4.4, 1.2.4.3), encoded by NZ_CP042582_1_2494176_2495123 or NZ_CP042582_1_4568442_4567513.
- Lipoamide + 2-Methyl-1-hydroxybutyl-TPP ⇌ TPP + S-(2-Methylbutanoyl)-dihydrolipoamide-E in the cytosol. rxn07435 (EC 1.2.4.4, 1.2.4.3), encoded by NZ_CP042582_1_2494176_2495123 or NZ_CP042582_1_4568442_4567513.
- Dihydrolipoamide + 2-Methylbutyryl-CoA ⇌ CoA + S-(2-Methylbutanoyl)-dihydrolipoamide-E in the cytosol. (S)-2-methylbutanoyl-CoA:enzyme N6-(dihydrolipoyl)lysine S-(2-methylbutanoyl)transferase (EC 2.3.1.168), encoded by NZ_CP042582_1_5230663_5229395.
- Isovaleryl-CoA + Dihydrolipoamide ⇌ CoA + S-(3-Methylbutanoyl)-dihydrolipoamide-E in the cytosol. 3-methylbutanoyl-CoA:enzyme N6-(dihydrolipoyl)lysine S-(3-methylbutanoyl)transferase (EC 2.3.1.168), encoded by NZ_CP042582_1_5230663_5229395.
- H+ + 4MOP + Lipoamide → CO2 + S-(3-Methylbutanoyl)-dihydrolipoamide-E in the cytosol. 4-methyl-2-oxopentanoate:[dihydrolipoyllysine-residue (2-methylpropanoyl)transferase] lipoyllysine 2-oxidoreductase (decarboxylating, acceptor-2-methylpropanoylating) (EC 1.2.4.4, 1.2.4.3), encoded by NZ_CP042582_1_2494176_2495123 or NZ_CP042582_1_4568442_4567513.
- H+ + Lipoamide + 3MOP → CO2 + S-(2-Methylbutanoyl)-dihydrolipoamide-E in the cytosol. (S)-3-Methyl-2-oxopentanoate:[dihydrolipoyllysine-residue (2-methylpropanoyl)transferase] lipoyllysine 2-oxidoreductase (decarboxylating, acceptor-2-methylpropanoylating) (EC 1.2.4.4, 1.2.4.3), encoded by NZ_CP042582_1_2494176_2495123 or NZ_CP042582_1_4568442_4567513.
- H+ + NAD + CoA + 2-Oxoadipate → CO2 + NADH + Glutaryl-CoA in the cytosol. 2-oxoadipate dehydrogenase complex (EC 1.2.4.2), encoded by NZ_CP042582_1_5233598_5230734 or NZ_CP042582_1_2497176_2498597 or NZ_CP042582_1_5228566_5227175 or NZ_CP042582_1_5230663_5229395 or NZ_CP042582_1_582489_583832.
- Dihydrolipoamide + 2-Methylbutyryl-CoA ⇌ CoA + S-(2-Methylbutanoyl)-dihydrolipoamide in the cytosol. branched chain alpha-keto acid dehydrogenase E2 subunit (din3) (EC 2.3.1.168), encoded by NZ_CP042582_1_5230663_5229395.
- Isovaleryl-CoA + Dihydrolipoamide ⇌ CoA + S-(3-Methylbutanoyl)-dihydrolipoamide in the cytosol. branched chain alpha-keto acid dehydrogenase E2 subunit (din3) (EC 2.3.1.168), encoded by NZ_CP042582_1_5230663_5229395.
- NAD + Dihydrolipolprotein ⇌ H+ + NADH + Lipoylprotein in the cytosol. dihydrolipoylprotein:NAD+ oxidoreductase (EC 1.8.1.4, 1.6.4.3), encoded by NZ_CP042582_1_2497176_2498597 or NZ_CP042582_1_5228566_5227175 or NZ_CP042582_1_582489_583832.
- NAD + 2-Oxoglutarate + CoA → CO2 + NADH + Succinyl-CoA in the cytosol. 2-Oxoglutarate dehydrogenase complex (EC 1.2.4.2), encoded by NZ_CP042582_1_5233598_5230734 or NZ_CP042582_1_2497176_2498597 or NZ_CP042582_1_5228566_5227175 or NZ_CP042582_1_5230663_5229395 or NZ_CP042582_1_582489_583832.
- NAD + Dihydrolipoamide-E ⇌ H+ + NADH + Enzyme N6-(lipoyl)lysine in the cytosol. enzyme N6-(dihydrolipoyl)lysine:NAD+ oxidoreductase (EC 1.8.1.4, 1.6.4.3), encoded by NZ_CP042582_1_2497176_2498597 or NZ_CP042582_1_5228566_5227175 or NZ_CP042582_1_582489_583832.

Genes: NZ_CP042582_1_2492774_2493724, NZ_CP042582_1_2495157_2496497, NZ_CP042582_1_2497176_2498597, NZ_CP042582_1_5228566_5227175, NZ_CP042582_1_582489_583832, NZ_CP042582_1_884559_885899, NZ_CP042582_1_885953_887389, NZ_CP042582_1_2828131_2825822, NZ_CP042582_1_883078_884154, NZ_CP042582_1_2494176_2495123, NZ_CP042582_1_4568442_4567513, NZ_CP042582_1_5233598_5230734, NZ_CP042582_1_5230663_5229395